Organism: Salicibibacter kimchii NKC1-1, genome GCF_003336365.1 (Bacilli); 11 of 14 orthologous groups of one pathway present.

- GlnS, Glutamyl-tRNA synthetase (COG0008; EC 6.1.1.17): DT065_RS11820 (WP_114373587.1, 491 aa)
  tRNA(Glu) + L-glutamate + ATP = L-glutamyl-tRNA(Glu) + AMP + diphosphate
- HemA, Glutamyl-tRNA reductase (COG0373; EC 1.2.1.70): DT065_RS07020 (WP_114372012.1, 475 aa)
  (S)-4-amino-5-oxopentanoate + tRNA(Glu) + NADP(+) = L-glutamyl-tRNA(Glu) + NADPH + H(+)
- HemL, Glutamate-1-semialdehyde aminotransferase (COG0001; EC 5.4.3.8): DT065_RS06595 (WP_114371864.1, 460 aa), DT065_RS06995 (WP_114372003.1, 430 aa), DT065_RS17780 (WP_114375671.1, 431 aa)
  (S)-4-amino-5-oxopentanoate = 5-aminolevulinate
- HemB, Delta-aminolevulinic acid dehydratase (porphobilinogen synthase) (COG0113; EC 4.2.1.24): DT065_RS07000 (WP_114372005.1, 331 aa)
  2 5-aminolevulinate = porphobilinogen + 2 H2O + H(+)
- HemC, Porphobilinogen deaminase (COG0181; EC 2.5.1.61): DT065_RS07010 (WP_114372008.1, 310 aa)
  4 porphobilinogen + H2O = hydroxymethylbilane + 4 NH4(+)
- HemD, Uroporphyrinogen-III synthase (COG1587; EC 4.2.1.75): DT065_RS05735 (WP_114371618.1, 475 aa), DT065_RS07005 (WP_114372006.1, 252 aa), DT065_RS13685 (WP_114374328.1, 269 aa)
  hydroxymethylbilane = uroporphyrinogen III + H2O
- HemE, Uroporphyrinogen-III decarboxylase (COG0407; EC 4.1.1.37): DT065_RS18340 (WP_227002669.1, 343 aa)
  uroporphyrinogen III + 4 H(+) = coproporphyrinogen III + 4 CO2
- HemN, Coproporphyrinogen III oxidase, SAM-dependent (COG0635; EC 1.3.98.3): DT065_RS00665 (WP_114369967.1, 379 aa)
  coproporphyrinogen III + 2 S-adenosyl-L-methionine = protoporphyrinogen IX + 2 5'-deoxyadenosine + 2 L-methionine + 2 CO2
- FldA, Protoporphyrinogen IX dehydrogenase (menaquionone) (COG0716; EC 1.3.5.3): DT065_RS10590 (WP_160112508.1, 168 aa)
  protoporphyrinogen IX + 3 a quinone = protoporphyrin IX + 3 a quinol
- HemY, Protoporphyrinogen IX oxidase (COG1232; EC 1.3.3.4): DT065_RS05840 (WP_114371637.1, 244 aa), DT065_RS18350 (WP_114375843.1, 467 aa)
  protoporphyrinogen IX + 3 O2 = protoporphyrin IX + 3 H2O2
- HemH, Protoheme ferro-lyase (ferrochelatase) (COG0276; EC 4.99.1.1): DT065_RS18345 (WP_114375840.1, 310 aa)
Not found in this genome: HemF (COG0408), HemJ (COG1981), CysG2 (COG1648)

Pathway or system: Heme biosynthesis.
